Acetyl-CoA biosynthesis in Paracoccus litorisediminis

Class: Metabolic intermediate biosynthesis. Proteins placed by automatic annotation (unreviewed entries).

Sub-pathway: acetyl-CoA from acetate
Step 1 of 2: acetate kinase (EC 2.7.2.1). Genes: ackA (GL300_20835, A0A844HMY1)
  acetate + ATP = acetyl phosphate + ADP [RHEA:11352]
